AGORA2 Cellulomonas massiliensis MGYG HGUT 01416: Pyrimidine catabolism
Organism: Cellulomonas massiliensis MGYG HGUT 01416
9 reactions and 4 genes.

1. DUTP Diphosphatase (DUTPDP), EC 3.6.1.-, 3.6.1.23, 3.6.1.9
   dUTP + H2O → dUMP + H+ + Diphosphate  (cytosol)
   Genes: Cellulomonas_massiliensis_MGYG_HGUT_01416__.RAST.CDS.2263
   Rhea 10251; KEGG R02100; MetaNetX MNXR97822

2. 5-Nucleotidase (dUMP) (NTD1), EC 3.1.3.5, 3.1.3.89
   dUMP + H2O → Deoxyuridine + phosphate  (cytosol)
   Genes: Cellulomonas_massiliensis_MGYG_HGUT_01416__.RAST.CDS.2687
   Rhea 29358; KEGG R02102; MetaNetX MNXR102028

3. 5-Nucleotidase (UMP) (NTD2), EC 3.1.3.5
   H2O + UMP → phosphate + Uridine  (cytosol)
   Genes: Cellulomonas_massiliensis_MGYG_HGUT_01416__.RAST.CDS.2687
   Rhea 29362; KEGG R00963; MetaNetX MNXR102032

4. 5-Nucleotidase (dCMP) (NTD3), EC 3.1.3.5, 3.1.3.89
   dCMP + H2O → Deoxycytidine + phosphate  (cytosol)
   Genes: Cellulomonas_massiliensis_MGYG_HGUT_01416__.RAST.CDS.2687
   Rhea 29366; KEGG R01664; MetaNetX MNXR102033

5. Deoxycytidine Deaminase (DCYTD), EC 3.5.4.5
   Deoxycytidine + H2O + H+ → Deoxyuridine + Ammonium  (cytosol)
   Genes: Cellulomonas_massiliensis_MGYG_HGUT_01416__.RAST.CDS.84
   Rhea 13436; KEGG R02485; MetaNetX MNXR97207

6. 5-Nucleotidase (CMP) (NTD4), EC 3.1.3.5, 3.1.3.91
   CMP + H2O → Cytidine + phosphate  (cytosol)
   Genes: Cellulomonas_massiliensis_MGYG_HGUT_01416__.RAST.CDS.2687
   Rhea 29370; KEGG R00511; MetaNetX MNXR102034

7. Cytidine Deaminase (CYTD), EC 3.5.4.5
   Cytidine + H2O + H+ → Ammonium + Uridine  (cytosol)
   Genes: Cellulomonas_massiliensis_MGYG_HGUT_01416__.RAST.CDS.84
   Rhea 16072; KEGG R01878; MetaNetX MNXR97039

8. 5-Nucleotidase (dTMP) (NTD5), EC 3.1.3.35, 3.1.3.5, 3.1.3.89
   dTMP + H2O → phosphate + Thymidine  (cytosol)
   Genes: Cellulomonas_massiliensis_MGYG_HGUT_01416__.RAST.CDS.2687
   Rhea 11083; KEGG R01569; MetaNetX MNXR102035

9. Thymidine Phosphorylase (TMDPP), EC 2.4.2.2, 2.4.2.4
   phosphate + Thymidine ⇌ 2-Deoxy-D-ribose 1-phosphate + Thymine  (cytosol)
   Genes: Cellulomonas_massiliensis_MGYG_HGUT_01416__.RAST.CDS.83
   KEGG R01570; MetaNetX MNXR104887

Genes: Cellulomonas_massiliensis_MGYG_HGUT_01416__.RAST.CDS.84, Cellulomonas_massiliensis_MGYG_HGUT_01416__.RAST.CDS.2263, Cellulomonas_massiliensis_MGYG_HGUT_01416__.RAST.CDS.2687, Cellulomonas_massiliensis_MGYG_HGUT_01416__.RAST.CDS.83